# RNA biosynthesis > RNA polymerase III-dependent transcription > TFIIIc transcription factor complex > promotor-binding component TFC3

Organism: Zea mays
Source: MapMan bin assignment (PLAZA 5.0)

Genes assigned to this bin (19):
Zm00001eb247940, Zm00001eb254800, Zm00001eb247930, Zm00001eb254710, Zm00001eb254790, Zm00001eb254720, Zm00001eb247980, Zm00001eb247960, Zm00001eb254630, Zm00001eb254650, Zm00001eb254640, LOC118472110, Zm00001eb254760, Zm00001eb254680, Zm00001eb047190, Zm00001eb254770, Zm00001eb011340, Zm00001eb254660, Zm00001eb254840

Identifier: 15.4.4.3
Parent bin: RNA biosynthesis > RNA polymerase III-dependent transcription > TFIIIc transcription factor complex
